MapMan bin: Cell wall organisation > cellulose > cellulose synthase complex (CSC) > CSC components > class-A endo-1,4-beta-glucanase (KOR)
Species: Daucus carota
Database: MapMan bin assignment (PLAZA 5.0)
Identifier: 21.1.1.1.2
Parent bin: Cell wall organisation > cellulose > cellulose synthase complex (CSC) > CSC components

Genes assigned to this bin (6):
DCAR_022313, DCAR_022315, DCAR_003266, DCAR_029792, DCAR_003360, DCAR_022316
